Organism: Epilithonimonas hispanica. Proteins placed by automatic annotation (unreviewed entries).

Sub-pathway: 1,4-dihydroxy-2-naphthoate from chorismate
Step 2 of 7: 2-succinyl-5-enolpyruvyl-6-hydroxy-3-cyclohexene-1-carboxylic-acid synthase (EC 2.2.1.9). Genes: menD (DRF58_03020, A0A3D9D2J9)
  isochorismate + 2-oxoglutarate + H(+) = 5-enolpyruvoyl-6-hydroxy-2-succinyl-cyclohex-3-ene-1-carboxylate + CO2 [RHEA:25593]
Step 6 of 7: 1,4-dihydroxy-2-naphthoyl-CoA synthase (EC 4.1.3.36). Genes: menB (DRF58_05065, A0A3D9D1E1)
  2-succinylbenzoyl-CoA + H(+) = 1,4-dihydroxy-2-naphthoyl-CoA + H2O [RHEA:26562]

Pathway: 1,4-dihydroxy-2-naphthoate biosynthesis (quinol/quinone metabolism) in Epilithonimonas hispanica.
